# miR-26/1297 (seed UCAAGUA)

Organism: Pan troglodytes
Source: TargetScanHuman 8.0
Method: default predictions from seed matches in 3' UTRs; a lower score predicts stronger repression; sites lie in this species' sequence aligned to the human 3' UTR, and genes are matched by the human symbol

Members: ptr-miR-1297 UUCAAGUAAUUCAGGUG; ptr-miR-26a UUCAAGUAAUCCAGGAUAGGCU; ptr-miR-26b UUCAAGUAAUUCAGGAUAGGU

Cumulative weighted context++ score -0.4 or lower (102):
ACBD5, ACSL3, ADAM9, ADM, ANKRD52, ANKS1B, ARMCX2, ARPP19, ART3, ASPN, ATOSB, BID, BLOC1S2, BOD1, BOD1L2, CCDC28A, CDC6, CDK8, CHAC1, CHORDC1, CILP, COMMD8, CREBZF, CXADR, DCDC2,
DYRK1A, EPC1, EPC2, EZH2, FBXL19, FBXO28, FRAT2, GMDS, GNPNAT1, GPALPP1, GPR52, GRHL3, HMGA1, HMGA2, HOXA5, IPPK, KLHL42, LEF1, LOXL2, MAB21L1, MNX1, MSMO1, MTFMT, MTX2, NABP1,
NAP1L5, NUS1, OSBPL11, OTUD4, PFKFB3, PMAIP1, POLR3G, PRKCD, PTEN, RAB21, RAP2C, RASSF3, RCN2, RDH14, REEP3, RGS4, RHOQ, RHOU, SERBP1, SERP1, SIRAL2, SKP2, SLC25A16, SLC38A2, SLC6A15,
SMAD1, SNN, SRP19, STK39, STRADB, STRBP, TAF13, TET2, TEX26, THAP2, TMEM106B, TOB1, TRPC3, TSLIG3A, TSLIG3B, TTC13, TTPAL, UBE2G1, UBE2W, UBN2, ULK2, ZBTB37, ZDHHC20, ZDHHC6, ZFC3H1,
ZIC5, ZNF410

Score from -0.4 to -0.2 (340):
ABHD5, ABL2, ACER3, ACTR3, ACVR1C, ADAM12, ADAMTS18, AGPAT3, AGPAT5, AKAP7, AKIRIN1, ALDH5A1, ANKS1A, APP, ARHGAP26, ARK2N, ARL5B, ARL6IP6, ATF2, ATP11C, ATP1A2, ATPAF1, B4GALT1, B4GALT4, BAK1,
BAZ2B, BCL7B, BCR, BHLHE22, BHLHE40, BMP2K, BTBD7, BTF3, BTG1, C10orf12, C10orf137, C16orf70, C17orf103, C20orf24, C2CD5, CAPZA1, CARM1, CASZ1, CCDC6, CCN2, CCNJ, CCNJL, CD200, CDH20, CDK2AP1,
CDK6, CDKN1C, CELF1, CELF2, CHAF1A, CHD1, CHSY1, CKS2, CNR1, COL10A1, COL19A1, COL1A2, COL22A1, COPS2, COPS7B, CPED1, CPSF2, CREBL2, CREBRF, CSRNP2, CTTNBP2NL, CYRIB, DCAF7, DCBLD1, DDR2,
DDX52, DEPDC1, DEPDC1B, DERL2, DFFB, DMRT3, DNAJB5, DOCK11, DRAM1, DUSP5, E2F7, EAF1, EIF2S1, EIF3A, EIF4E, ELAVL2, ELAVL3, ENPEP, EPHA2, EPS15, ERLIN1, ERO1B, ESCO1, ESR1, EVX2,
EYA3, FA2H, FAM8A1, FAXC, FGD1, FHIP1A, FLVCR1, FRMD4B, G3BP2, GALNT10, GAN, GARIN1B, GBP3, GINM1, GMFB, GMNC, GOLGA3, GPC4, GPSM1, GRAMD1C, GSR, GTF2A1, HAO1, HAS2, HEPHL1,
HGF, HNRNPUL1, HOMER1, HOXA9, HOXC9, HOXD13, HPGD, HSDL2, HSPA13, HSPA8, ICOS, INHBB, INTS2, IPMK, IPO7, ITPRID2, JAG1, JARID2, KBTBD8, KCNE4, KCNH7, KCNJ2, KCNK1, KCTD18, KCTD20,
KIAA0947, KIAA1598, KIAA1737, KIAA2013, KLF10, KLF7, KLHL18, KMT5A, KMT5C, KPNA2, KYAT3, LARP1, LARP4, LARP4B, LIN28B, LLPH, LMBRD2, LMLN, LNX2, LOC459477, LPAR3, LRRC2, LSM11, LSM12, LUZP6,
MAEA, MAP3K2, MAP3K9, MAP7, MAPK6, MARCHF11, MEMO1, METAP2, MEX3B, MFAP3, MINPP1, MOB1A, MSTN, MTARC1, MTDH, MTM1, MTPN, MXI1, MYCBP, NAA15, NAB1, NAMPT, NCEH1, NETO1, NHS,
NID1, NUDT11, NUP153, NXPE3, OAF, OSBPL2, P2RY1, PAK2, PALS2, PAPD4, PAX5, PDCD10, PDE7A, PDHX, PDIK1L, PELI2, PFDN4, PGRMC2, PHF20L1, PHF21A, PHF6, PHLDB2, PHTF2, PIM1, PLCB1,
PLCXD3, PLEKHH1, PLOD2, PNRC1, PPP1R3D, PPP2R2B, PPP3CB, PPP3R1, PPP4R1, PRKCQ, PRR5L, PTGS2, PTP4A1, PURA, PWWP2A, PXYLP1, RAB3IP, RANBP9, RAP1A, RCN1, RELCH, RIPPLY3, RNF141, RNF6, RP1-170O19.20,
RP11-1102P16.1, RP11-766F14.2, RPGR, RPS6KA6, RTF1, RTN1, SACS, SAMD12, SAR1B, SASS6, SBNO1, SCAMP1, SCML4, SEMA6D, SENP5, SFXN1, SHC4, SHISA9, SIRAL1, SLC16A6, SLC19A2, SLC1A1, SLC24A4, SLC25A20, SLC2A13,
SLC2A14, SLC2A3, SLC35A3, SLC45A4, SLC71A1, SLC9A2, SLX1A, SMARCA5, SRCAP, SSX2IP, ST6GAL2, STAC2, STMN1, STT3B, STYX, SULF1, SYT10, TBC1D15, TBC1D4, TCF7L2, TET1, TFAP2A, TGIF2-C20orf24, THRAP3, TLCD4,
TM4SF18, TMCC1, TMEM184B, TMEM200B, TMEM248, TMEM64, TMEM86A, TNKS2, TP53INP1, TPD52, TRAF3, TRIB2, TRPM6, TSPYL4, TWF1, UBE2D1, UBE2E2, UBE2H, UBE2K, UBE2QL1, UBE3A, UGT8, ULK1, USP15, USP27X,
USP3, VDAC1, VGLL4, WNK3, XKR4, ZBTB18, ZCCHC24, ZDHHC18, ZKSCAN1, ZNF385B, ZNF451, ZNF598, ZNF608, ZPR1, ZSWIM6

Score weaker than -0.2, or not scored (594):
FIGN NCOA4 ESRP1 PAIP2B CTH SLC30A7 C2CD2L RCSD1 RWDD4 TUT4 ENC1 PPARGC1B SLX4IP DCUN1D1 PAK1 RYK KCNS2 NEMP1 SRGAP1 PON1 PRKAG2 NKX3-1 PHF3 TANC2 TMTC3
REST THAP1 TMOD1 SLC12A2 SLC26A9 FBXO42 LHX1 ATAD2B TIMCC ZEB2 FOXN1 RAPGEF6 TAB2 STK4 RIMKLA ZNF217 KPNA6 PTPN4 PTPN3 FAM47E-STBD1 ZDHHC7 CHIC1 C15orf61 MED12L CCDC171
USP49 WEE1 MLLT3 RFX7 CPEB3 ARFGEF1 EPHA7 ABCB11 CTC-432M15.3 CPEB2 PIGO PAWR SRSF11 PPP1R15B OCLN CDK5R1 CSTF2 BICD2 ATP5A1 DDX3Y RB1 MMP14 PIAS1 ACAP2 DNMT3A
NAV1 CEP57L1 TAF9B ZBTB16 APC HSPA4L GRIN2B C1GALT1 RCOR1 ARHGEF12 CHST3 G2E3 ENOX1 ARID3A ARHGEF26 NIPBL STXBP5 HIPK2 FAM169A DAPK1 ZBTB7C HOOK1 TASOR PDE4D GTF3C2
BFAR LNPEP HS6ST1 ANK2 ARHGAP21 ZNF697 PTPN13 AFG1L UBE2J1 GALNT7 PHAX HECTD4 GREB1 SESN3 GMEB1 SLC4A4 ZNF652 SLC26A4 CTNND2 CCND2 USP53 INSYN2B RGS17 LHFPL4 ROCK1
MDN1 NSUN3 TRPS1 TRPV3 SERTAD4 NIPA1 ZNF662 PIK3CB ABHD2 RCBTB1 SESTD1 LIF NSD3 CMTM4 EPG5 DDX3X TIAL1 HTR2C ASCC3 RPS6KA2 ITGA6 AGO1 CTNNBIP1 TUB ZNF106
PDE4B PAN3 GJA9 BRWD3 SAP30 MICAL3 TCF4 FOSL2 ONECUT3 ESRRG MCC TMPPE SLC25A37 WAPL HOXD4 SNTG1 DGKH ANKRD34C CAPZB SHH ABCC4 RAB11FIP1 WWP2 SOX17 SLA2
GNA13 TMC7 PLBD2 GPSM2 YPEL1 CSNK1G1 TET3 LETM1 ADAM10 CEP350 CEP41 CAMSAP2 HELZ VPS37B UBR3 ACVR2B LMAN1 TNRC6C TNPO1 KLHL15 DCLK1 CTDSP2 RSPRY1 LTBP1 DHX40
ARL4C MATR3 UBE4B PIK3C2A SOCS5 TMEM135 SFMBT2 DNAJC24 ZNF462 ARF6 ZBTB38 ZFX INTU TENT5C ATP10A FAM199X LIG3 CLASP2 MARK1 STX7 IGSF10 TSPAN5 BBX TFAP2E FUT9
HAPLN1 HAS3 DENND5B ANKIB1 MAPK1IP1L UCK2 NLGN1 RBM46 PFKFB2 MAP2 TMEM68 MYO9A MREG SLC10A4 ZSWIM5 NCAM2 DLG4 EDEM3 TXNL1 ZNRF3 CCAR2 REEP4 CACNA2D1 DST NOP9
ADAM23 TAB3 ZFP36L2 AMMECR1 PGM2L1 ZRSR1 PLCL1 ABCA1 EXT1 TSC22D4 UBR1 DDHD1 JAKMIP2 GRB10 ADAM17 HINT1 CAMK2A KAZN NUAK2 EHD1 LRRC16A PARL SYNCRIP BRWD1 MCL1
KIF21B SLCO5A1 UBA2 MFHAS1 EIF4E3 NDFIP2 CDK13 TPPP ESS2 SMAP1 UBR4 NKX2-5 FNIP1 RBM12B ANKRD11 EP300 SAMD8 RPRD2 ZBTB20 NOVA1 CEBPG GATA4 MIB1 RAB11A EP400
HTR2A PDHB SRI KLHL28 PTCHD1 ADAM19 KMT2C DIDO1 KLF4 WNT5A MAN2A1 PCDH18 UBTD2 CPPED1 TRPC6 ARID2 GAD2 MAP1B KCNQ4 SH3PXD2A RASGEF1A COL9A1 BICRAL GAB3 RANBP10
ATXN7 UBXN7 MAT2A PAG1 FAF1 YIPF4 LINGO1 SLC6A6 ITGA5 GRIN2A PSD3 ITPRIP PRKG1 EPAS1 SYT2 NEK10 CPEB4 C14orf37 SOSTDC1 SSPN SNX30 ZNF516 CHST2 ABI2 MNAT1
DMXL1 ITGB8 CDR2L PIGU CDH2 NLK GDF11 TAOK1 SALL1 ST8SIA4 ZC3H7B LIFR MINDY2 INHBA TBC1D13 PRKAA2 RNF213 MYLK3 MYPOP PEX13 RFX3 SLC38A9 CCSER2 RBM20 RBM23
COL11A1 DOCK4 OTUD1 DDX17 ETF1 DCUN1D3 RAB31 CREB1 AURKA CCNL2 DNAJA2 USP9X CDH4 ERMP1 VSIG10 MEF2C CHD5 GRAP2 VAMP1 FOXP2 RAP1B CREBBP STOX2 PLXNA2 CORO1C
BMAL2 FUBP1 TMEM260 ZBTB10 OSTM1 VLDLR SOCS6 GPR12 YWHAE GTPBP8 TMEM33 USF3 FBXO11 ENTPD7 MMP16 KIAA1239 RBMS1 DNAJC21 CAMSAP1 CISD3 ALX4 MRTFB MFAP3L HIPK1 NUP210
FAM53C ZCCHC2 EIF5 ADAMTS19 TBC1D30 POU4F1 MAN1A2 DNAH10OS SLC22A23 RFK SLC7A11 USP25 TSC22D2 HS3ST3A1 TMEM178B SOX5 BCAT1 VPS4A KCTD16 PITPNC1 THSD7A SH3RF1 HMBOX1 LRCH1 CACNA1C
SEC24A PTPRD AZI2 ZFHX3 MYO5B PYGO1 MEGF9 NTN4 APOOL CPM TCF12 TTC28 ST3GAL6 ZKSCAN8 TBL1XR1 GRSF1 SFT2D3 KIAA1549L DMD CEMIP2 CD38 SLC33A1 NRIP1 ACADSB NKRF
MRAS PDE3B GFI1 KCMF1 ZNF275 ETV3 CACNB4 CBX8 EPHA5 TRIM71 NRAS PPM1H RLF KPNA5 GSK3B KLHL24 SPOCK2 LOC745060 NAGPA RORA HECTD3 KCNN3 COX5A AL590483.1 ITPR1
MAP3K1 NEXMIF ITPRIPL1 NHSL1 NACC2 KIAA0319L KPNA3 GABRA4 NEK6 FBXW2 DLG5 YTHDF3 MED13L SLC38A1 RBM47 PGR ZFHX4 PRELP FBXL20 CCDC50 SOX6 CDH11 PTBP3 ANKRD63 METAP1
PLEKHG1 MAP9 AL355390.1 GREB1L ATL3 SCN5A SH3D19 ATP9A VPS33A MLEC FNBP1 NUP50 MFSD6 RESF1 XPR1 PCNX1 MAP1A ERBB4 TRERF1 PJA2 SLC16A10 GPR161 CELSR1 CDC73 NRG2
BLTP3B HS2ST1 RASAL2 TNRC6B AP5M1 ST18 SLC17A6 AMOT TFAP2C A1CF FANCA TP53INP2 COL5A1 FOXJ3 PIK3R3 TBC1D12 SH2D4A KDM6A NFE2L3 ZNF148 IGF1 USP37 NSD2 ETNK1 ADAT1
ERC2 EIF4G2 CASTOR2 RBM24 ZNF710 UTY WNK1 DCBLD2 ADGRL1 UGGT1 SLC35E2 MIER3 ZNF469 WIPF2 MPRIP MIMS1 DAB2 BTLA PATZ1
